MapMan bin: Cell wall organisation > hemicellulose > xylan > modification and degradation > O-acetyltransferase (RWA)
Species: Arabidopsis thaliana
Database: MapMan bin assignment (PLAZA 5.0)
Identifier: 21.2.2.2.1
Parent bin: Cell wall organisation > hemicellulose > xylan > modification and degradation

Genes assigned to this bin (4):
RWA4, RWA2, RWA1, RWA3
